# Lysine degradation - Corynebacterium rhinophilum
KEGG pathway crhn00310
Organism: Corynebacterium rhinophilum (Prokaryotes > Bacteria > Actinomycetota > Corynebacterium)
Derived from the reference map by orthology, which does not show that the pathway is active here.
Only part of this genome's gene assignments is listed here.
Class: Metabolism > Amino acid metabolism

Reactions:
  Enzyme N6-(dihydrolipoyl)lysine => Enzyme N6-(lipoyl)lysine. Enzyme N6-(dihydrolipoyl)lysine + NAD+ <=> Enzyme N6-(lipoyl)lysine + NADH + H+ (R07618, EC 1.8.1.4). Catalysed by dihydrolipoyl dehydrogenase: lpdA (QP973_001445).
